Pathway: Glutathione metabolism - Listeria welshimeri
KEGG pathway lwe00480
Organism: Listeria welshimeri (Prokaryotes > Bacteria > Bacilli > Listeria)
Derived from the reference map by orthology, which does not show that the pathway is active here.
Class: Metabolism > Metabolism of other amino acids

[Glutathione biosynthesis, glutamate => glutathione (module M00118, partly present)]
(1) L-Glutamate => gamma-L-Glutamyl-L-cysteine. ATP + L-Glutamate + L-Cysteine <=> ADP + Orthophosphate + gamma-L-Glutamyl-L-cysteine (R00894, EC 6.3.2.2). Catalysed by glutamate---cysteine ligase: lwe2717.
(2) gamma-L-Glutamyl-L-cysteine => Glutathione. ATP + gamma-L-Glutamyl-L-cysteine + Glycine <=> ADP + Orthophosphate + Glutathione (R00497, EC 6.3.2.3). Catalysed by glutamate---cysteine ligase / glutathione synthase: lwe2717.

[Further reactions]
NADPH + Glutathione disulfide => NADP+ + Glutathione. 2 Glutathione + NADP+ <=> Glutathione disulfide + NADPH + H+ (R00115, EC 1.8.1.7). Catalysed by glutathione reductase (NADPH): lwe0891, lwe1450.
Glutathione => Glutathione disulfide. Hydrogen peroxide + 2 Glutathione <=> Glutathione disulfide + 2 H2O (R00274, EC 1.11.1.9). Catalysed by glutathione peroxidase: bsaA (lwe0966).
NADP+ => NADPH. Isocitrate + NADP+ <=> 2-Oxoglutarate + CO2 + NADPH + H+ (R00267, EC 1.1.1.42). Catalysed by isocitrate dehydrogenase: citC (lwe1579).
NADP+ => NADPH. 6-Phospho-D-gluconate + NADP+ <=> D-Ribulose 5-phosphate + CO2 + NADPH + H+ (R01528, EC 1.1.1.44). Catalysed by 6-phosphogluconate dehydrogenase: gnd (lwe1392).
NADP+ => NADPH. beta-D-Glucose 6-phosphate + NADP+ <=> D-Glucono-1,5-lactone 6-phosphate + NADPH + H+ (R02736, EC 1.1.1.363, 1.1.1.49). Catalysed by glucose-6-phosphate 1-dehydrogenase: zwf (lwe1997).
